# Glyoxylate and dicarboxylate metabolism - Actinoalloteichus caeruleus
KEGG pathway acau00630
Organism: Actinoalloteichus caeruleus (Prokaryotes > Bacteria > Actinomycetota > Actinoalloteichus)
The steps and any description are KEGG's general ones. This genome's genes are matched to them by orthology.
Only part of this genome's gene assignments is listed here.
Class: Metabolism > Carbohydrate metabolism

## Glyoxylate cycle (module M00012, complete in this genome)
1. Acetyl-CoA + Oxaloacetate <=> Citrate. Citrate + CoA <=> Acetyl-CoA + H2O + Oxaloacetate (R00351, EC 2.3.3.1, 2.3.3.5). Catalysed by citrate synthase: ACOJVX_02330; 2-methylcitrate synthase: ACOJVX_10700.
2. Citrate <=> cis-Aconitate. Reaction R01325.
3. cis-Aconitate <=> Isocitrate. Reaction R01900.
4. Isocitrate => Glyoxylate. Isocitrate <=> Succinate + Glyoxylate (R00479, EC 4.1.3.1). Catalysed by isocitrate/methylisocitrate lyase: aceA (ACOJVX_10225).
5. Acetyl-CoA + Glyoxylate <=> (S)-Malate. (S)-Malate + CoA <=> Acetyl-CoA + H2O + Glyoxylate (R00472, EC 2.3.3.9). Catalysed by malate synthase: aceB (ACOJVX_10230).
6. (S)-Malate <=> Oxaloacetate. (S)-Malate + NAD+ <=> Oxaloacetate + NADH + H+ (R00342, EC 1.1.1.37). Catalysed by malate dehydrogenase: mdh (ACOJVX_22740).

## Further reactions
- Acetyl-CoA => Acetoacetyl-CoA. 2 Acetyl-CoA <=> CoA + Acetoacetyl-CoA (R00238, EC 2.3.1.9). Catalysed by acetyl-CoA C-acetyltransferase: ACOJVX_21570.
- Glycine => L-Serine. 5,10-Methylenetetrahydrofolate + Glycine + H2O <=> Tetrahydrofolate + L-Serine (R00945, EC 2.1.2.1). Catalysed by glycine hydroxymethyltransferase: glyA (ACOJVX_08005), glyA (ACOJVX_20400).
- Glycine => Ammonia. Glycine + Tetrahydrofolate + NAD+ <=> 5,10-Methylenetetrahydrofolate + Ammonia + CO2 + NADH + H+ (R01221, EC 1.4.1.27). Catalysed by glycine cleavage system P protein (glycine dehydrogenase): gcvP (ACOJVX_15775); dihydrolipoyl dehydrogenase: lpdA (ACOJVX_05380), lpdA (ACOJVX_17405); glycine cleavage system T protein (aminomethyltransferase): gcvT (ACOJVX_05400); glycine cleavage system H protein: gcvH (ACOJVX_15800).
- Formate <=> CO2. Formate + NAD+ <=> H+ + CO2 + NADH (R00519, EC 1.17.1.9). Catalysed by formate dehydrogenase major subunit: fdh (ACOJVX_18890).
- 2-Oxoglutarate + Glyoxylate => 2-Hydroxy-3-oxoadipate. 2-Hydroxy-3-oxoadipate + CO2 <=> 2-Oxoglutarate + Glyoxylate (R00474, EC 2.2.1.5). Catalysed by multifunctional 2-oxoglutarate metabolism enzyme: ACOJVX_21625.
- Acetate => Acetyl-CoA. ATP + Acetate + CoA <=> AMP + Diphosphate + Acetyl-CoA (R00235, EC 6.2.1.1). Catalysed by acetyl-CoA synthetase: acs (ACOJVX_01285).
- N-Formylderivatives => Formate. 10-Formyltetrahydrofolate + H2O <=> Formate + Tetrahydrofolate (R00944, EC 3.5.1.10). Catalysed by formyltetrahydrofolate deformylase: purU (ACOJVX_23995).

## Modules complete in this genome
- Glyoxylate cycle (M00012)
- Glycine cleavage system (M00621)
